Nucleotide-sugar metabolism in Escherichia coli

Class: Carbohydrate metabolism. Proteins placed by automatic annotation (unreviewed entries).

Member: UTP--glucose-1-phosphate uridylyltransferase (EC 2.7.7.9). Genes: galF (CQ842_02595, A9C4E3), galF (Q46768), galF (4sL02, Q5J7D8), galF (NCTC8603_01934, Q8VQ51)
  alpha-D-glucose 1-phosphate + UTP + H(+) = UDP-alpha-D-glucose + diphosphate [RHEA:19889]
